Organism: Galdieria sulphuraria
Source: MapMan bin assignment (Mercator4 X4, Ensembl Plants 39)

SLX9 cleavage factor (1):
- Gasu_48720 (uncharacterized protein)

NOB1 processing endonuclease (1):
Gasu_07210

MapMan bin: Protein biosynthesis > cytosolic ribosome > large subunit (LSU) > LSU processome component > ITS1 rRNA removal
Identifier: 17.1.1.2.15
Parent bin: Protein biosynthesis > cytosolic ribosome > large subunit (LSU) > LSU processome component
Child terms with annotated genes: Protein biosynthesis > cytosolic ribosome > large subunit (LSU) > LSU processome component > ITS1 rRNA removal > SLX9 pre-rRNA cleavage factor (1); Protein biosynthesis > cytosolic ribosome > large subunit (LSU) > LSU processome component > ITS1 rRNA removal > NOB1 pre-rRNA processing endonuclease (1)
